# Coenzyme metabolism > tetrahydrofolate metabolism > pterin biosynthesis > dihydroneopterin aldolase

Organism: Zea mays
Source: MapMan bin assignment (PLAZA 5.0)

Genes assigned to this bin (3):
- LOC100280848 (dihydroneopterin aldolase)
- LOC103643202 (dihydroneopterin aldolase 1)
- Zm00001eb027530

Identifier: 7.5.2.3
Parent bin: Coenzyme metabolism > tetrahydrofolate metabolism > pterin biosynthesis
